Gluconeogenesis in Ostreococcus lucimarinus CCE9901

Class: Carbohydrate biosynthesis. Proteins placed by automatic annotation (unreviewed entries).

Member: pyruvate carboxylase (EC 6.4.1.1). Genes: OSTLU_32964 (A4S140)
  hydrogencarbonate + pyruvate + ATP = oxaloacetate + ADP + phosphate + H(+) [RHEA:20844]
